# Taurine and hypotaurine metabolism - Deferribacter desulfuricans
KEGG pathway ddf00430
Organism: Deferribacter desulfuricans (Prokaryotes > Bacteria > Deferribacterota > Deferribacter)
Genes are placed on KEGG's reference pathway by orthology. The organism may not use every step.
Class: Metabolism > Metabolism of other amino acids

## Phosphate acetyltransferase-acetate kinase pathway, acetyl-CoA => acetate (module M00579, complete in this genome)
Step 1: Acetyl-CoA <=> Acetyl phosphate. Acetyl-CoA + Orthophosphate <=> CoA + Acetyl phosphate (R00230, EC 2.3.1.8). Catalysed by phosphate acetyltransferase: pta (DEFDS_1815).
Step 2: Acetyl phosphate <=> Acetate. ATP + Acetate <=> ADP + Acetyl phosphate (R00315, EC 2.7.2.1). Catalysed by acetate kinase: DEFDS_1816.

## Further reactions
- L-Glutamate => 2-Oxoglutarate. L-Glutamate + NAD+ + H2O <=> 2-Oxoglutarate + Ammonia + NADH + H+ (R00243, EC 1.4.1.2). Catalysed by glutamate dehydrogenase: DEFDS_1921.
- Taurine => 5-L-Glutamyl-taurine. (5-L-Glutamyl)-peptide + Taurine <=> Peptide + 5-L-Glutamyl-taurine (R01687, EC 2.3.2.2). Catalysed by gamma-glutamyltranspeptidase / glutathione hydrolase: ggt (DEFDS_0773).
- L-Alanine <=> Pyruvate. L-Alanine + NAD+ + H2O <=> Pyruvate + Ammonia + NADH + H+ (R00396, EC 1.4.1.1). Catalysed by alanine dehydrogenase: ald (DEFDS_1172).

## Modules complete in this genome
- Phosphate acetyltransferase-acetate kinase pathway, acetyl-CoA => acetate (M00579)
